MapMan bin: Protein homeostasis > ubiquitin-proteasome system > ubiquitin-fold protein conjugation > Cullin-based ubiquitylation complexes > CUL3-BTB E3 ubiquitin ligase complexes > scaffold component CUL3
Species: Marchantia polymorpha
Database: MapMan bin assignment (MapMan store resource 538)
Identifier: 19.2.2.8.2.1
Parent bin: Protein homeostasis > ubiquitin-proteasome system > ubiquitin-fold protein conjugation > Cullin-based ubiquitylation complexes > CUL3-BTB E3 ubiquitin ligase complexes

Genes assigned to this bin (1):
- mapoly0011s0201
